# Ribosome - Streptomyces flavusporus
KEGG pathway sflu03010
Organism: Streptomyces flavusporus (Prokaryotes > Bacteria > Actinomycetota > Streptomyces)
Derived from the reference map by orthology, which does not show that the pathway is active here.
Only part of this genome's gene assignments is listed here.
Class: Genetic Information Processing > Translation

Genes
  rplJ (ACKTSN_19220): large subunit ribosomal protein L10 [K02864]
  rplK (ACKTSN_19240): large subunit ribosomal protein L11 [K02867]
  rplN (ACKTSN_19035): large subunit ribosomal protein L14 [K02874]
  rplO (ACKTSN_18990): large subunit ribosomal protein L15 [K02876]
  rplP (ACKTSN_19050): large subunit ribosomal protein L16 [K02878]
  rplR (ACKTSN_19005): large subunit ribosomal protein L18 [K02881]
  rplT (ACKTSN_37430): large subunit ribosomal protein L20 [K02887]
  rplU (ACKTSN_31115): large subunit ribosomal protein L21 [K02888]
  rplV (ACKTSN_19060): large subunit ribosomal protein L22 [K02890]
  rplW (ACKTSN_19075): large subunit ribosomal protein L23 [K02892]
  rplX (ACKTSN_19030): large subunit ribosomal protein L24 [K02895]
  rpmA (ACKTSN_31120): large subunit ribosomal protein L27 [K02899]
  rpmB (ACKTSN_14095): large subunit ribosomal protein L28 [K02902]
  rpmB (ACKTSN_21005): large subunit ribosomal protein L28 [K02902]
  rpmC (ACKTSN_19045): large subunit ribosomal protein L29 [K02904]
  rplC (ACKTSN_19085): large subunit ribosomal protein L3 [K02906]
  rpmD (ACKTSN_18995): large subunit ribosomal protein L30 [K02907]
  ACKTSN_41280: type B 50S ribosomal protein L31 [K02909]
  rpmG (ACKTSN_01585): large subunit ribosomal protein L33 [K02913]
  rpmG (ACKTSN_19285): large subunit ribosomal protein L33 [K02913]
  rpmG (ACKTSN_21000): large subunit ribosomal protein L33 [K02913]
  rpmG (ACKTSN_45845): large subunit ribosomal protein L33 [K02913]
  rpmH (ACKTSN_23550): large subunit ribosomal protein L34 [K02914]
  rpmI (ACKTSN_37425): large subunit ribosomal protein L35 [K02916]
  ykgO (ACKTSN_01595): large subunit ribosomal protein L36 [K02919]
  rpmJ (ACKTSN_18965): large subunit ribosomal protein L36 [K02919]
  ykgO (ACKTSN_45855): large subunit ribosomal protein L36 [K02919]
  rplE (ACKTSN_19025): large subunit ribosomal protein L5 [K02931]
  rplL (ACKTSN_19215): large subunit ribosomal protein L7/L12 [K02935]
  rplI (ACKTSN_23710): large subunit ribosomal protein L9 [K02939]
  rpsA (ACKTSN_34575): small subunit ribosomal protein S1 [K02945]
  rpsK (ACKTSN_18955): small subunit ribosomal protein S11 [K02948]
  rpsL (ACKTSN_19195): small subunit ribosomal protein S12 [K02950]
  rpsM (ACKTSN_18960): small subunit ribosomal protein S13 [K02952]
  rpsP (ACKTSN_13945): small subunit ribosomal protein S16 [K02959]
  rpsQ (ACKTSN_19040): small subunit ribosomal protein S17 [K02961]
  rpsR (ACKTSN_20985): small subunit ribosomal protein S18 [K02963]
  rpsR (ACKTSN_23705): small subunit ribosomal protein S18 [K02963]
  rpsS (ACKTSN_19065): small subunit ribosomal protein S19 [K02965]
  rpsB (ACKTSN_13860): small subunit ribosomal protein S2 [K02967]
  rpsC (ACKTSN_19055): small subunit ribosomal protein S3 [K02982]
  rpsD (ACKTSN_37995): small subunit ribosomal protein S4 [K02986]
  rpsE (ACKTSN_19000): small subunit ribosomal protein S5 [K02988]
  rpsF (ACKTSN_23695): small subunit ribosomal protein S6 [K02990]
  rpsG (ACKTSN_19190): small subunit ribosomal protein S7 [K02992]
  rpsH (ACKTSN_19015): small subunit ribosomal protein S8 [K02994]
  rpsI (ACKTSN_18905): small subunit ribosomal protein S9 [K02996]
